Organism: Anatilimnocola aggregata. Proteins placed by automatic annotation (unreviewed entries).

Sub-pathway: 3-deoxy-D-manno-octulosonate from D-ribulose 5-phosphate
Step 2 of 3: 3-deoxy-8-phosphooctulonate synthase (EC 2.5.1.55). Genes: kdsA (ETAA8_35170, A0A517YDY7)
  D-arabinose 5-phosphate + phosphoenolpyruvate + H2O = 3-deoxy-alpha-D-manno-2-octulosonate-8-phosphate + phosphate [RHEA:14053]

Pathway: 3-deoxy-D-manno-octulosonate biosynthesis (carbohydrate biosynthesis) in Anatilimnocola aggregata.
